Organism: Triticum aestivum
Source: MapMan bin assignment (PLAZA 5.0)

Group-II intron (40):
- LOC123149835 (chloroplastic group IIA intron splicing facilitator CRS1, chloroplastic)
- LOC123061224 (CRS2-associated factor 1, chloroplastic)
- LOC123068390 (chloroplastic group IIB intron splicing facilitator CRS2, chloroplastic)
- LOC123123054 (maturase K)
- LOC123066109 (peptidyl-tRNA hydrolase, mitochondrial)
- LOC123069741 (CRS2-associated factor 2, chloroplastic)
- LOC123132432 (transcription termination factor MTERF4, chloroplastic)
- LOC123151454 (pentatricopeptide repeat-containing protein At3g42630)
- LOC123128420 (DExH-box ATP-dependent RNA helicase DExH15 chloroplastic)
- LOC123175101 (peptidyl-tRNA hydrolase, mitochondrial)
- LOC123143638 (peptidyl-tRNA hydrolase, mitochondrial)
- TraesCS3A03G0073200
- LOC123069067 (protein WHAT'S THIS FACTOR 1 homolog, chloroplastic)
- LOC123079495 (ribonuclease III domain-containing protein RNC1, chloroplastic)
- LOC123145542 (DExH-box ATP-dependent RNA helicase DExH15 chloroplastic)
- LOC123062358 (ribonuclease III domain-containing protein RNC1, chloroplastic)
- LOC123078215 (CRS2-associated factor 2, chloroplastic)
- LOC123044592 (protein THYLAKOID ASSEMBLY 8-like, chloroplastic)
- LOC123167205 (chloroplastic group IIA intron splicing facilitator CRS1, chloroplastic)
- LOC123071133 (ribonuclease III domain-containing protein RNC1, chloroplastic)
- TraesCS1A03G0650400
- LOC123138288 (DExH-box ATP-dependent RNA helicase DExH15 chloroplastic)
- LOC123078913 (peptidyl-tRNA hydrolase, mitochondrial)
- LOC123078296 (CRS2-associated factor 1, chloroplastic)
- LOC123107532 (pentatricopeptide repeat-containing protein At1g09900)
- LOC123180187 (pentatricopeptide repeat-containing protein At1g09900)
- LOC123147309 (protein WHAT'S THIS FACTOR 1 homolog, chloroplastic)
- LOC123076935 (chloroplastic group IIB intron splicing facilitator CRS2, chloroplastic)
- LOC123070502 (peptidyl-tRNA hydrolase, mitochondrial)
- LOC123069766 (CRS2-associated factor 1, chloroplastic)
- LOC123161031 (chloroplastic group IIA intron splicing facilitator CRS1, chloroplastic)
- LOC123181963 (transcription termination factor MTERF4, chloroplastic)
- LOC101290653 (protein WHAT'S THIS FACTOR 1 homolog, chloroplastic)
- LOC123052455 (protein THYLAKOID ASSEMBLY 8-like, chloroplastic)
- LOC123167502 (pentatricopeptide repeat-containing protein At3g42630-like)
- LOC123188339 (protein THYLAKOID ASSEMBLY 8-like, chloroplastic)
- LOC123061176 (CRS2-associated factor 2, chloroplastic)
- LOC123114081 (DEAD-box ATP-dependent RNA helicase 3, chloroplastic)
- LOC123188761 (pentatricopeptide repeat-containing protein At1g09900)
- LOC123159689 (pentatricopeptide repeat-containing protein At3g42630-like)

Factor (3):
LOC123045696, LOC123053568, LOC123189463

Factor (3):
LOC123097081, LOC123092080, LOC123085958

Factor (3):
- LOC123128106 (pentatricopeptide repeat-containing protein OTP51, chloroplastic)
- LOC123137893 (pentatricopeptide repeat-containing protein OTP51, chloroplastic)
- LOC123145195 (pentatricopeptide repeat-containing protein OTP51, chloroplastic)

Factor (3):
- LOC123087540 (pentatricopeptide repeat-containing protein At4g25270, chloroplastic)
- TraesCS5D03G1224000
- TraesCS7B03G0970700

Factor (3):
LOC123150505 LOC123156715 TraesCS7D03G0501500

MapMan bin: RNA processing > organelle machinery > pre-mRNA splicing > plastidial RNA splicing
Identifier: 16.11.4.1
Parent bin: RNA processing > organelle machinery > pre-mRNA splicing
Child terms with annotated genes: RNA processing > organelle machinery > pre-mRNA splicing > plastidial RNA splicing > group-II intron splicing (40); RNA processing > organelle machinery > pre-mRNA splicing > plastidial RNA splicing > splicing factor (CFM2) (3); RNA processing > organelle machinery > pre-mRNA splicing > plastidial RNA splicing > splicing factor (CFM3) (3); RNA processing > organelle machinery > pre-mRNA splicing > plastidial RNA splicing > splicing factor (OTP51) (3); RNA processing > organelle machinery > pre-mRNA splicing > plastidial RNA splicing > splicing factor (OTP70) (3); RNA processing > organelle machinery > pre-mRNA splicing > plastidial RNA splicing > splicing factor (HPE1) (3)
